Organism: Kryptolebias marmoratus. Proteins placed by automatic annotation (unreviewed entries).

Sub-pathway: IMP from AMP
Step 1 of 1: AMP deaminase (EC 3.5.4.6). Genes: ENSKMAG00000005597.1 (A0A3Q3A8Y4), ENSKMAG00000015231.1 (A0A3Q3AVH8), ENSKMAG00000017234.1 (A0A3Q3BEW0), ENSKMAG00000021250.1 (A0A3Q3BFV3), ENSKMAG00000005388.1 (A0A3Q3F035)
  AMP + H2O + H(+) = IMP + NH4(+) [RHEA:14777]

Sub-pathway: IMP from hypoxanthine
Step 1 of 1: hypoxanthine phosphoribosyltransferase (EC 2.4.2.8). Genes: ENSKMAG00000019093.1 (A0A3Q3B9P5)
  IMP + diphosphate = hypoxanthine + 5-phospho-alpha-D-ribose 1-diphosphate [RHEA:17973]
Step 1 of 1: hypoxanthine phosphoribosyltransferase (EC 2.4.2.8). Genes: ENSKMAG00000011958.1 (A0A3Q3AI55), ENSKMAG00000014644.1 (A0A3Q3AT44)
  IMP + diphosphate = hypoxanthine + 5-phospho-alpha-D-ribose 1-diphosphate [RHEA:17973]
  GMP + diphosphate = guanine + 5-phospho-alpha-D-ribose 1-diphosphate [RHEA:25424]
Step 1 of 1: hypoxanthine phosphoribosyltransferase (EC 2.4.2.8). Genes: ENSKMAG00000014644.1 (A0A3Q3B686)
  GMP + diphosphate = guanine + 5-phospho-alpha-D-ribose 1-diphosphate [RHEA:25424]
  IMP + diphosphate = hypoxanthine + 5-phospho-alpha-D-ribose 1-diphosphate [RHEA:17973]

Not placed at a step:
Other members. Genes: ENSKMAG00000021250.1 (A0A3Q3BQH6)

Pathway: IMP biosynthesis via salvage pathway (purine metabolism) in Kryptolebias marmoratus.
